Glycerol degradation via glycerol kinase pathway in Isoalcanivorax pacificus W11-5

Class: Polyol metabolism. Proteins placed by automatic annotation (unreviewed entries).

Sub-pathway: sn-glycerol 3-phosphate from glycerol
Step 1 of 1: glycerol kinase (EC 2.7.1.30). Genes: glpK (S7S_05880, A0A0B4XHG9)
  glycerol + ATP = sn-glycerol 3-phosphate + ADP + H(+) [RHEA:21644]
